L-arabinose degradation I in Candidatus Gallimonas gallistercoris
Subsystem of SRR22360824_bin.21 (ParkinsonLab/Chicken_microbiome), a genome-scale metabolic model of Candidatus Gallimonas gallistercoris. It holds 4 reactions and 3 genes.

1. L-Arabinose aldose-ketose-isomerase, EC 5.3.1.4
   L-Arabinose <=> L-Ribulose  (cytosol)
   Genes: k141_22746_19117_20076
   KEGG R01761; MetaNetX MNXR107160

2. L-Arabinose aldose-ketose-isomerase, EC 5.3.1.4
   beta-L-Arabinose <=> L-Ribulose  (cytosol)
   Genes: k141_156831_1457_3

3. L-Arabinose aldose-ketose-isomerase, EC 5.3.1.4
   alpha-L-Arabinose <=> L-Ribulose  (cytosol)
   Genes: k141_22746_19117_20076

4. L-ribulose-5-phosphate 4-epimerase, EC 5.1.3.4
   L-ribulose-5-phosphate <=> D-Xylulose5-phosphate  (cytosol)
   Genes: k141_119254_14713_12800
   KEGG R05850; MetaNetX MNXR103434